One subsystem of EMBL GEMs Thermus amyloliquefaciens YIM 77409, a genome-scale metabolic model of Thermus amyloliquefaciens YIM 77409: 96 reactions and 30 genes.
The model file names no subsystems; reactions are grouped by the subsystem or pathway that their identifiers have in BiGG, VMH, KEGG or MetaCyc, so a group may be only a fragment of its pathway.

1. 3-oxoacyl-[acyl-carrier-protein] reductase (n-C4:0), EC 1.1.1.100
   Acetoacetyl-ACP + H+ + NADPH <-> (3R)-3-Hydroxyacyl-[acyl-carrier protein] + NADP+  (cytosol)
   Genes: WP_038055936.1 or WP_038056230.1 or WP_038056750.1 or WP_038058391.1

2. 3-hydroxyacyl-[acyl-carrier-protein] dehydratase (n-C4:0), EC 4.2.1.58
   (3R)-3-Hydroxyacyl-[acyl-carrier protein] -> But-2-enoyl-[acyl-carrier protein] + H2O  (cytosol)
   Genes: WP_038055709.1

3. Enoyl-[acyl-carrier-protein] reductase (NADH) (n-C4:0), EC 2.3.1.-
   But-2-enoyl-[acyl-carrier protein] + H+ + NADH -> Butyryl-ACP (n-C4:0ACP) + NAD+  (cytosol)
   Genes: WP_038057858.1 or WP_038058609.1

4. 3-oxoacyl-[acyl-carrier-protein] synthase (n-C6:0), EC 2.3.1.86
   Butyryl-ACP (n-C4:0ACP) + H+ + Malonyl-[acyl-carrier protein] -> 3-Oxohexanoyl-[acyl-carrier protein] + Acyl carrier protein + CO2  (cytosol)
   Genes: WP_038055932.1 or WP_051946735.1

5. 3-oxoacyl-[acyl-carrier-protein] reductase (n-C6:0), EC 2.3.1.86
   3-Oxohexanoyl-[acyl-carrier protein] + H+ + NADPH <-> (R)-3-Hydroxyhexanoyl-[acyl-carrier protein] + NADP+  (cytosol)
   Genes: WP_038055936.1 or WP_038056230.1 or WP_038056750.1 or WP_038058391.1

6. 3-hydroxyacyl-[acyl-carrier-protein] dehydratase (n-C6:0), EC 4.2.1.59
   (R)-3-Hydroxyhexanoyl-[acyl-carrier protein] -> H2O + Trans-Hex-2-enoyl-[acyl-carrier protein]  (cytosol)
   Genes: WP_038055709.1

7. Enoyl-[acyl-carrier-protein] reductase (NADH) (n-C6:0), EC 2.3.1.-
   H+ + NADH + Trans-Hex-2-enoyl-[acyl-carrier protein] -> Hexanoyl-ACP (n-C6:0ACP) + NAD+  (cytosol)
   Genes: WP_038057858.1 or WP_038058609.1

8. 3-oxoacyl-[acyl-carrier-protein] synthase (n-C8:0), EC 2.3.1.86
   H+ + Hexanoyl-ACP (n-C6:0ACP) + Malonyl-[acyl-carrier protein] -> 3-Oxooctanoyl-[acyl-carrier protein] + Acyl carrier protein + CO2  (cytosol)
   Genes: WP_038055932.1 or WP_051946735.1

9. 3-oxoacyl-[acyl-carrier-protein] reductase (n-C8:0), EC 2.3.1.86
   3-Oxooctanoyl-[acyl-carrier protein] + H+ + NADPH <-> (R)-3-Hydroxyoctanoyl-[acyl-carrier protein] + NADP+  (cytosol)
   Genes: WP_038055936.1 or WP_038056230.1 or WP_038056750.1 or WP_038058391.1

10. 3-hydroxyacyl-[acyl-carrier-protein] dehydratase (n-C8:0), EC 4.2.1.59
   (R)-3-Hydroxyoctanoyl-[acyl-carrier protein] -> H2O + Trans-Oct-2-enoyl-[acyl-carrier protein]  (cytosol)
   Genes: WP_038055709.1

11. Enoyl-[acyl-carrier-protein] reductase (NADH) (n-C8:0), EC 2.3.1.-
   H+ + NADH + Trans-Oct-2-enoyl-[acyl-carrier protein] -> NAD+ + Octanoyl-ACP (n-C8:0ACP)  (cytosol)
   Genes: WP_038057858.1 or WP_038058609.1

12. 3-oxoacyl-[acyl-carrier-protein] synthase (n-C10:0), EC 2.3.1.86
   H+ + Malonyl-[acyl-carrier protein] + Octanoyl-ACP (n-C8:0ACP) -> 3-Oxodecanoyl-[acyl-carrier protein] + Acyl carrier protein + CO2  (cytosol)
   Genes: WP_038055932.1 or WP_051946735.1

13. 3-oxoacyl-[acyl-carrier-protein] reductase (n-C10:0), EC 2.3.1.86
   3-Oxodecanoyl-[acyl-carrier protein] + H+ + NADPH <-> (R)-3-Hydroxydecanoyl-[acyl-carrier protein] + NADP+  (cytosol)
   Genes: WP_038055936.1 or WP_038056230.1 or WP_038056750.1 or WP_038058391.1

14. 3-hydroxyacyl-[acyl-carrier-protein] dehydratase (n-C10:0), EC 4.2.1.59
   (R)-3-Hydroxydecanoyl-[acyl-carrier protein] -> H2O + Trans-Dec-2-enoyl-[acyl-carrier protein]  (cytosol)
   Genes: WP_038055709.1

15. Enoyl-[acyl-carrier-protein] reductase (NADH) (n-C10:0), EC 2.3.1.-
   H+ + NADH + Trans-Dec-2-enoyl-[acyl-carrier protein] -> Decanoyl-ACP (n-C10:0ACP) + NAD+  (cytosol)
   Genes: WP_038057858.1 or WP_038058609.1

16. 3-oxoacyl-[acyl-carrier-protein] synthase (n-C12:0), EC 2.3.1.86
   Decanoyl-ACP (n-C10:0ACP) + H+ + Malonyl-[acyl-carrier protein] -> 3-Oxododecanoyl-[acyl-carrier protein] + Acyl carrier protein + CO2  (cytosol)
   Genes: WP_038055932.1 or WP_051946735.1

17. 3-oxoacyl-[acyl-carrier-protein] reductase (n-C12:0), EC 2.3.1.86
   3-Oxododecanoyl-[acyl-carrier protein] + H+ + NADPH <-> (R)-3-Hydroxydodecanoyl-[acyl-carrier protein] + NADP+  (cytosol)
   Genes: WP_038055936.1 or WP_038056230.1 or WP_038056750.1 or WP_038058391.1

18. 3-hydroxyacyl-[acyl-carrier-protein] dehydratase (n-C12:0), EC 4.2.1.59
   (R)-3-Hydroxydodecanoyl-[acyl-carrier protein] -> H2O + Trans-Dodec-2-enoyl-[acyl-carrier protein]  (cytosol)
   Genes: WP_038055709.1

19. Enoyl-[acyl-carrier-protein] reductase (NADH) (n-C12:0), EC 2.3.1.-
   H+ + NADH + Trans-Dodec-2-enoyl-[acyl-carrier protein] -> Dodecanoyl-ACP (n-C12:0ACP) + NAD+  (cytosol)
   Genes: WP_038057858.1 or WP_038058609.1

20. 3-oxoacyl-[acyl-carrier-protein] synthase (n-C14:0), EC 2.3.1.86
   Dodecanoyl-ACP (n-C12:0ACP) + H+ + Malonyl-[acyl-carrier protein] -> 3-Oxotetradecanoyl-[acyl-carrier protein] + Acyl carrier protein + CO2  (cytosol)
   Genes: WP_038055932.1 or WP_051946735.1

21. 3-oxoacyl-[acyl-carrier-protein] reductase (n-C14:0), EC 2.3.1.86
   3-Oxotetradecanoyl-[acyl-carrier protein] + H+ + NADPH <-> (R)-3-Hydroxytetradecanoyl-[acyl-carrier protein] + NADP+  (cytosol)
   Genes: WP_038055936.1 or WP_038056230.1 or WP_038056750.1 or WP_038058391.1

22. 3-hydroxyacyl-[acyl-carrier-protein] dehydratase (n-C14:0), EC 4.2.1.59
   (R)-3-Hydroxytetradecanoyl-[acyl-carrier protein] -> H2O + Trans-Tetradec-2-enoyl-[acyl-carrier protein]  (cytosol)
   Genes: WP_038055709.1

23. Enoyl-[acyl-carrier-protein] reductase (NADH) (n-C14:0), EC 2.3.1.-
   H+ + NADH + Trans-Tetradec-2-enoyl-[acyl-carrier protein] -> Myristoyl-ACP (n-C14:0ACP) + NAD+  (cytosol)
   Genes: WP_038057858.1 or WP_038058609.1

24. 3-oxoacyl-[acyl-carrier-protein] synthase (n-C16:0), EC 2.3.1.86
   H+ + Malonyl-[acyl-carrier protein] + Myristoyl-ACP (n-C14:0ACP) -> 3-Oxohexadecanoyl-[acyl-carrier protein] + Acyl carrier protein + CO2  (cytosol)
   Genes: WP_038055932.1 or WP_051946735.1

25. 3-oxoacyl-[acyl-carrier-protein] reductase (n-C16:0), EC 2.3.1.86
   3-Oxohexadecanoyl-[acyl-carrier protein] + H+ + NADPH <-> R-3-hydroxypalmitoyl-[acyl-carrier protein] + NADP+  (cytosol)
   Genes: WP_038055936.1 or WP_038056230.1 or WP_038056750.1 or WP_038058391.1

26. 3-hydroxyacyl-[acyl-carrier-protein] dehydratase (n-C16:0), EC 4.2.1.59
   R-3-hydroxypalmitoyl-[acyl-carrier protein] -> H2O + Trans-Hexadec-2-enoyl-[acyl-carrier protein]  (cytosol)
   Genes: WP_038055709.1

27. Enoyl-[acyl-carrier-protein] reductase (NADH) (n-C16:0), EC 1.3.1.9
   H+ + NADH + Trans-Hexadec-2-enoyl-[acyl-carrier protein] -> NAD+ + Palmitoyl-ACP (n-C16:0ACP)  (cytosol)
   Genes: WP_038057858.1 or WP_038058609.1

28. 3-oxoacyl-[acyl-carrier-protein] synthase (n-C18:0), EC 2.3.1.41
   H+ + Malonyl-[acyl-carrier protein] + Palmitoyl-ACP (n-C16:0ACP) -> 3-Oxooctadecanoyl-[acyl-carrier protein] + Acyl carrier protein + CO2  (cytosol)
   Genes: WP_038055932.1 or WP_051946735.1

29. 3-oxoacyl-[acyl-carrier-protein] reductase (n-C18:0), EC 1.1.1.100
   3-Oxooctadecanoyl-[acyl-carrier protein] + H+ + NADPH <-> (R)-3-Hydroxyoctadecanoyl-[acyl-carrier protein] + NADP+  (cytosol)
   Genes: WP_038055936.1 or WP_038056230.1 or WP_038056750.1 or WP_038058391.1

30. 3-hydroxyacyl-[acyl-carrier-protein] dehydratase (n-C18:0), EC 4.2.1.61
   (R)-3-Hydroxyoctadecanoyl-[acyl-carrier protein] -> H2O + Trans-octadec-2-enoyl-[acyl-carrier protein]  (cytosol)
   Genes: WP_038055709.1

31. Enoyl-[acyl-carrier-protein] reductase (NADH) (n-C18:0), EC 1.3.1.9
   H+ + NADH + Trans-octadec-2-enoyl-[acyl-carrier protein] -> NAD+ + Octadecanoyl-ACP (n-C18:0ACP)  (cytosol)
   Genes: WP_038057858.1 or WP_038058609.1

32. Enoyl-[acyl-carrier-protein] reductase (NADPH) (n-C18:0), EC 1.3.1.10
   H+ + NADPH + Trans-octadec-2-enoyl-[acyl-carrier protein] -> NADP+ + Octadecanoyl-ACP (n-C18:0ACP)  (cytosol)
   Genes: WP_038058609.1

33. Acyl-[acyl-carrier-protein] synthetase (n-C14:0), EC 6.2.1.20
   Acyl carrier protein + ATP + Tetradecanoate (n-C14:0) -> AMP + Myristoyl-ACP (n-C14:0ACP) + Diphosphate  (cytosol)

34. Acyl-[acyl-carrier-protein] synthetase  (n-C16:0), EC 6.2.1.20
   Acyl carrier protein + ATP + Hexadecanoate (n-C16:0) -> AMP + Palmitoyl-ACP (n-C16:0ACP) + Diphosphate  (cytosol)

35. Acyl-[acyl-carrier-protein] synthetase  (n-C16:1)
   Acyl carrier protein + ATP + Hexadecenoate (n-C16:1) -> AMP + Cis-hexadec-9-enoyl-[acyl-carrier protein] (n-C16:1) + Diphosphate  (cytosol)

36. 3-oxoacyl-[acyl-carrier-protein] synthase (n-C18:1), EC 2.3.1.179
   H+ + Cis-hexadec-9-enoyl-[acyl-carrier protein] (n-C16:1) + Malonyl-[acyl-carrier protein] -> 3-oxo-cis-vacc-11-enoyl-[acyl-carrier protein] + Acyl carrier protein + CO2  (cytosol)
   Genes: WP_038055932.1 or WP_051946735.1

37. 3-oxoacyl-[acyl-carrier-protein] reductase (n-C18:1), EC 1.1.1.100
   3-oxo-cis-vacc-11-enoyl-[acyl-carrier protein] + H+ + NADPH -> (R)-3-hydroxy-cis-vacc-11-enoyl-[acyl-carrier protein] + NADP+  (cytosol)
   Genes: WP_038055936.1 or WP_038056230.1 or WP_038056750.1 or WP_038058391.1

38. 3-hydroxyacyl-[acyl-carrier-protein] dehydratase (n-C18:1), EC 4.2.1.61
   (R)-3-hydroxy-cis-vacc-11-enoyl-[acyl-carrier protein] -> H2O + Trans-3-cis-11-vacceoyl-[acyl-carrier protein]  (cytosol)
   Genes: WP_038055709.1

39. Enoyl-[acyl-carrier-protein] reductase (NADH) (n-C18:1), EC 1.3.1.9
   H+ + NADH + Trans-3-cis-11-vacceoyl-[acyl-carrier protein] -> NAD+ + Cis-octadec-11-enoyl-[acyl-carrier protein] (n-C18:1)  (cytosol)
   Genes: WP_038057858.1 or WP_038058609.1

40. Enoyl-[acyl-carrier-protein] reductase (NADPH) (n-C18:1), EC 1.3.1.10
   H+ + NADPH + Trans-3-cis-11-vacceoyl-[acyl-carrier protein] -> NADP+ + Cis-octadec-11-enoyl-[acyl-carrier protein] (n-C18:1)  (cytosol)
   Genes: WP_038058609.1

41. Acyl-[acyl-carrier-protein] synthetase  (n-C18:0), EC 6.2.1.20
   Acyl carrier protein + ATP + Octadecanoate (n-C18:0) -> AMP + Octadecanoyl-ACP (n-C18:0ACP) + Diphosphate  (cytosol)

42. Enoyl-[acyl-carrier-protein] reductase (NADPH) (n-C16:0), EC 1.3.1.10
   H+ + NADPH + Trans-Hexadec-2-enoyl-[acyl-carrier protein] -> NADP+ + Palmitoyl-ACP (n-C16:0ACP)  (cytosol)
   Genes: WP_038058609.1

43. Enoyl-[acyl-carrier-protein] reductase (NADPH) (n-C14:0), EC 2.3.1.86
   H+ + NADPH + Trans-Tetradec-2-enoyl-[acyl-carrier protein] -> Myristoyl-ACP (n-C14:0ACP) + NADP+  (cytosol)
   Genes: WP_038058609.1

44. Enoyl-[acyl-carrier-protein] reductase (NADPH) (n-C12:0), EC 2.3.1.86
   H+ + NADPH + Trans-Dodec-2-enoyl-[acyl-carrier protein] -> Dodecanoyl-ACP (n-C12:0ACP) + NADP+  (cytosol)
   Genes: WP_038058609.1

45. Enoyl-[acyl-carrier-protein] reductase (NADPH) (n-C10:0), EC 2.3.1.86
   H+ + NADPH + Trans-Dec-2-enoyl-[acyl-carrier protein] -> Decanoyl-ACP (n-C10:0ACP) + NADP+  (cytosol)
   Genes: WP_038058609.1

46. Trans-2-decenoyl-ACP isomerase
   Trans-Dec-2-enoyl-[acyl-carrier protein] <-> Cis-dec-3-enoyl-[acyl-carrier protein] (n-C10:1)  (cytosol)

47. 3-oxoacyl-[acyl-carrier-protein] synthase (n-C12:1), EC 2.3.1.41
   Cis-dec-3-enoyl-[acyl-carrier protein] (n-C10:1) + H+ + Malonyl-[acyl-carrier protein] -> 3-oxo-cis-dodec-5-enoyl-[acyl-carrier protein] + Acyl carrier protein + CO2  (cytosol)
   Genes: WP_038055932.1 or WP_051946735.1

48. 3-oxoacyl-[acyl-carrier-protein] reductase (n-C12:1), EC 1.1.1.100
   3-oxo-cis-dodec-5-enoyl-[acyl-carrier protein] + H+ + NADPH -> (R)-3-hydroxy-cis-dodec-5-enoyl-[acyl-carrier protein] + NADP+  (cytosol)
   Genes: WP_038055936.1 or WP_038056230.1 or WP_038056750.1 or WP_038058391.1

49. 3-hydroxyacyl-[acyl-carrier-protein] dehydratase (n-C12:1), EC 4.2.1.61
   (R)-3-hydroxy-cis-dodec-5-enoyl-[acyl-carrier protein] -> H2O + Trans-3-cis-5-dodecenoyl-[acyl-carrier protein]  (cytosol)
   Genes: WP_038055709.1

50. Enoyl-[acyl-carrier-protein] reductase (NADH) (n-C12:1), EC 1.3.1.9
   H+ + NADH + Trans-3-cis-5-dodecenoyl-[acyl-carrier protein] -> Cis-dodec-5-enoyl-[acyl-carrier protein] (n-C12:1) + NAD+  (cytosol)
   Genes: WP_038057858.1 or WP_038058609.1

51. 3-oxoacyl-[acyl-carrier-protein] synthase (n-C14:1), EC 2.3.1.41
   Cis-dodec-5-enoyl-[acyl-carrier protein] (n-C12:1) + H+ + Malonyl-[acyl-carrier protein] -> 3-oxo-cis-myristol-7-eoyl-[acyl-carrier protein] + Acyl carrier protein + CO2  (cytosol)
   Genes: WP_038055932.1 or WP_051946735.1

52. 3-oxoacyl-[acyl-carrier-protein] reductase (n-C14:1), EC 1.1.1.100
   3-oxo-cis-myristol-7-eoyl-[acyl-carrier protein] + H+ + NADPH -> (R)-3-hydroxy-cis-myristol-7-eoyl-[acyl-carrier protein] + NADP+  (cytosol)
   Genes: WP_038055936.1 or WP_038056230.1 or WP_038056750.1 or WP_038058391.1

53. 3-hydroxyacyl-[acyl-carrier-protein] dehydratase (n-C14:1), EC 4.2.1.61
   (R)-3-hydroxy-cis-myristol-7-eoyl-[acyl-carrier protein] -> H2O + Trans-3-cis-7-myristoleoyl-[acyl-carrier protein]  (cytosol)
   Genes: WP_038055709.1

54. Enoyl-[acyl-carrier-protein] reductase (NADH) (n-C14:1), EC 1.3.1.9
   H+ + NADH + Trans-3-cis-7-myristoleoyl-[acyl-carrier protein] -> NAD+ + Cis-tetradec-7-enoyl-[acyl-carrier protein] (n-C14:1)  (cytosol)
   Genes: WP_038057858.1 or WP_038058609.1

55. 3-oxoacyl-[acyl-carrier-protein] synthase (n-C16:1), EC 2.3.1.41
   H+ + Malonyl-[acyl-carrier protein] + Cis-tetradec-7-enoyl-[acyl-carrier protein] (n-C14:1) -> 3-oxo-cis-palm-9-eoyl-[acyl-carrier protein] + Acyl carrier protein + CO2  (cytosol)
   Genes: WP_038055932.1 or WP_051946735.1

56. 3-oxoacyl-[acyl-carrier-protein] reductase (n-C16:1), EC 1.1.1.100
   3-oxo-cis-palm-9-eoyl-[acyl-carrier protein] + H+ + NADPH -> (R)-3-hydroxy-cis-palm-9-eoyl-[acyl-carrier protein] + NADP+  (cytosol)
   Genes: WP_038055936.1 or WP_038056230.1 or WP_038056750.1 or WP_038058391.1

57. 3-hydroxyacyl-[acyl-carrier-protein] dehydratase (n-C16:1), EC 4.2.1.61
   (R)-3-hydroxy-cis-palm-9-eoyl-[acyl-carrier protein] -> H2O + Trans-3-cis-9-palmitoleoyl-[acyl-carrier protein]  (cytosol)
   Genes: WP_038055709.1

58. Enoyl-[acyl-carrier-protein] reductase (NADH) (n-C16:1), EC 1.3.1.9
   H+ + NADH + Trans-3-cis-9-palmitoleoyl-[acyl-carrier protein] -> Cis-hexadec-9-enoyl-[acyl-carrier protein] (n-C16:1) + NAD+  (cytosol)
   Genes: WP_038057858.1 or WP_038058609.1

59. Enoyl-[acyl-carrier-protein] reductase (NADPH) (n-C16:1), EC 1.3.1.10
   H+ + NADPH + Trans-3-cis-9-palmitoleoyl-[acyl-carrier protein] -> Cis-hexadec-9-enoyl-[acyl-carrier protein] (n-C16:1) + NADP+  (cytosol)
   Genes: WP_038058609.1

60. Enoyl-[acyl-carrier-protein] reductase (NADPH) (n-C14:1), EC 1.3.1.10
   H+ + NADPH + Trans-3-cis-7-myristoleoyl-[acyl-carrier protein] -> NADP+ + Cis-tetradec-7-enoyl-[acyl-carrier protein] (n-C14:1)  (cytosol)
   Genes: WP_038058609.1

61. Enoyl-[acyl-carrier-protein] reductase (NADPH) (n-C12:1), EC 1.3.1.10
   H+ + NADPH + Trans-3-cis-5-dodecenoyl-[acyl-carrier protein] -> Cis-dodec-5-enoyl-[acyl-carrier protein] (n-C12:1) + NADP+  (cytosol)
   Genes: WP_038058609.1

62. Enoyl-[acyl-carrier-protein] reductase (NADPH) (n-C8:0), EC 2.3.1.86
   H+ + NADPH + Trans-Oct-2-enoyl-[acyl-carrier protein] -> NADP+ + Octanoyl-ACP (n-C8:0ACP)  (cytosol)
   Genes: WP_038058609.1

63. Enoyl-[acyl-carrier-protein] reductase (NADPH) (n-C6:0), EC 2.3.1.86
   H+ + NADPH + Trans-Hex-2-enoyl-[acyl-carrier protein] -> Hexanoyl-ACP (n-C6:0ACP) + NADP+  (cytosol)
   Genes: WP_038058609.1

64. Enoyl-[acyl-carrier-protein] reductase (NADPH) (n-C4:0), EC 2.3.1.86
   But-2-enoyl-[acyl-carrier protein] + H+ + NADPH -> Butyryl-ACP (n-C4:0ACP) + NADP+  (cytosol)
   Genes: WP_038058609.1

65. D-alanine-D-alanine ligase (reversible), EC 6.3.2.4
   2 D-Alanine + ATP <-> ADP + D-Alanyl-D-alanine + H+ + Phosphate  (cytosol)
   Genes: WP_038057752.1

66. UDP-N-acetylmuramoyl-L-alanyl-D-glutamyl-meso-2,6-diaminopimeloyl-D-alanyl-D-alanine synthetase, EC 6.3.2.10
   D-Alanyl-D-alanine + ATP + UDP-N-acetylmuramoyl-L-alanyl-D-gamma-glutamyl-meso-2,6-diaminopimelate -> ADP + H+ + Phosphate + UDP-N-acetylmuramoyl-L-alanyl-D-glutamyl-meso-2,6-diaminopimeloyl-D-alanyl-D-alanine  (cytosol)
   Genes: WP_081914567.1

67. Phospho-N-acetylmuramoyl-pentapeptide-transferase (meso-2,6-diaminopimelate), EC 2.7.8.13
   Undecaprenyl phosphate + UDP-N-acetylmuramoyl-L-alanyl-D-glutamyl-meso-2,6-diaminopimeloyl-D-alanyl-D-alanine -> Undecaprenyl-diphospho-N-acetylmuramoyl-L-alanyl-D-glutamyl-meso-2,6-diaminopimeloyl-D-alanyl-D-alanine + UMP  (cytosol)
   Genes: WP_038057088.1

68. UDP-N-acetylglucosamine-N-acetylmuramyl-(pentapeptide)pyrophosphoryl-undecaprenol N-acetylglucosamine transferase, EC 2.4.1.227
   UDP-N-acetyl-D-glucosamine + Undecaprenyl-diphospho-N-acetylmuramoyl-L-alanyl-D-glutamyl-meso-2,6-diaminopimeloyl-D-alanyl-D-alanine -> H+ + Undecaprenyl-diphospho-N-acetylmuramoyl-(N-acetylglucosamine)-L-ala-D-glu-meso-2,6-diaminopimeloyl-D-ala-D-ala + UDP  (cytosol)
   Genes: WP_038057094.1

69. Fatty-acid-CoA ligase (decanoate transport via vectoral Co-A coupling)
   ATP [cytosol] + CoA [cytosol] + Decanoate (n-C10:0) [periplasm] + H+ [periplasm] -> AMP [cytosol] + Decanoyl-CoA (n-C10:0CoA) [cytosol] + H+ [cytosol] + Diphosphate [cytosol]
   Genes: WP_038056516.1 or WP_038056752.1

70. Fatty-acid-CoA ligase (dodecanoate transport via vectoral Co-A coupling)
   ATP [cytosol] + CoA [cytosol] + Dodecanoate (n-C12:0) [periplasm] + H+ [periplasm] -> AMP [cytosol] + Dodecanoyl-CoA (n-C12:0CoA) [cytosol] + H+ [cytosol] + Diphosphate [cytosol]
   Genes: WP_038056516.1 or WP_038056752.1

71. Fatty-acid-CoA ligase (tetradecanoate transport via vectoral Co-A coupling)
   ATP [cytosol] + CoA [cytosol] + H+ [periplasm] + Tetradecanoate (n-C14:0) [periplasm] -> AMP [cytosol] + H+ [cytosol] + Diphosphate [cytosol] + Tetradecanoyl-CoA (n-C14:0CoA) [cytosol]
   Genes: WP_038056516.1 or WP_038056752.1

72. Fatty-acid-CoA thioesterase (tetradecanoate), EC 3.1.2.2
   H2O + Tetradecanoyl-CoA (n-C14:0CoA) -> CoA + H+ + Tetradecanoate (n-C14:0)  (cytosol)
   Genes: WP_038056738.1

73. Fatty-acid-CoA ligase (tetradecenoate transport via vectoral Co-A coupling)
   ATP [cytosol] + CoA [cytosol] + H+ [periplasm] + Tetradecenoate (n-C14:1) [periplasm] -> AMP [cytosol] + H+ [cytosol] + Diphosphate [cytosol] + Tetradecenoyl-CoA (n-C14:1CoA) [cytosol]
   Genes: WP_038056516.1 or WP_038056752.1

74. Fatty-acid-CoA ligase (hexadecanoate transport via vectoral Co-A coupling)
   ATP [cytosol] + CoA [cytosol] + H+ [periplasm] + Hexadecanoate (n-C16:0) [periplasm] -> AMP [cytosol] + H+ [cytosol] + Palmitoyl-CoA (n-C16:0CoA) [cytosol] + Diphosphate [cytosol]
   Genes: WP_038056516.1 or WP_038056752.1

75. Fatty-acid-CoA thioesterase (hexadecanoate), EC 3.1.2.22
   H2O + Palmitoyl-CoA (n-C16:0CoA) -> CoA + H+ + Hexadecanoate (n-C16:0)  (cytosol)
   Genes: WP_038056738.1

76. Fatty-acid-CoA ligase (hexadecenoate transport via vectoral Co-A coupling)
   ATP [cytosol] + CoA [cytosol] + H+ [periplasm] + Hexadecenoate (n-C16:1) [periplasm] -> AMP [cytosol] + H+ [cytosol] + Hexadecenoyl-CoA (n-C16:1CoA) [cytosol] + Diphosphate [cytosol]
   Genes: WP_038056516.1 or WP_038056752.1

77. Fatty-acid-CoA thioesterase (hexadecenoate)
   H2O + Hexadecenoyl-CoA (n-C16:1CoA) -> CoA + H+ + Hexadecenoate (n-C16:1)  (cytosol)
   Genes: WP_038056738.1

78. Fatty-acid-CoA ligase (octadecanoate transport via vectoral Co-A coupling)
   ATP [cytosol] + CoA [cytosol] + H+ [periplasm] + Octadecanoate (n-C18:0) [periplasm] -> AMP [cytosol] + H+ [cytosol] + Diphosphate [cytosol] + Stearoyl-CoA (n-C18:0CoA) [cytosol]
   Genes: WP_038056516.1 or WP_038056752.1

79. Fatty-acid-CoA thioesterase (octadecanoate), EC 3.1.2.2
   H2O + Stearoyl-CoA (n-C18:0CoA) -> CoA + H+ + Octadecanoate (n-C18:0)  (cytosol)

80. Fatty-acid-CoA ligase (octadecenoate transport via vectoral Co-A coupling)
   ATP [cytosol] + CoA [cytosol] + H+ [periplasm] + Octadecenoate (n-C18:1) [periplasm] -> AMP [cytosol] + H+ [cytosol] + Octadecenoyl-CoA (n-C18:1CoA) [cytosol] + Diphosphate [cytosol]
   Genes: WP_038056516.1 or WP_038056752.1

81. Fatty-acid-CoA ligase (hexanoate transport via vectoral Co-A coupling)
   ATP [cytosol] + CoA [cytosol] + H+ [periplasm] + Hexanoate (n-C6:0) [periplasm] -> AMP [cytosol] + H+ [cytosol] + Hexanoyl-CoA (n-C6:0CoA) [cytosol] + Diphosphate [cytosol]
   Genes: WP_038056516.1 or WP_038056752.1

82. Fatty-acid-CoA thioesterase (hexanoate)
   H2O + Hexanoyl-CoA (n-C6:0CoA) -> CoA + H+ + Hexanoate (n-C6:0)  (cytosol)

83. Fatty-acid-CoA ligase (octanoate transport via vectoral Co-A coupling)
   ATP [cytosol] + CoA [cytosol] + H+ [periplasm] + Octanoate (n-C8:0) [periplasm] -> AMP [cytosol] + H+ [cytosol] + Octanoyl-CoA (n-C8:0CoA) [cytosol] + Diphosphate [cytosol]
   Genes: WP_038056516.1 or WP_038056752.1

84. Glucosamine-1-phosphate N-acetyltransferase, EC 2.3.1.157
   Acetyl-CoA + D-Glucosamine 1-phosphate -> N-Acetyl-D-glucosamine 1-phosphate + CoA + H+  (cytosol)
   Genes: WP_038058380.1

85. UDP-N-acetylglucosamine diphosphorylase, EC 2.7.7.23
   N-Acetyl-D-glucosamine 1-phosphate + H+ + UTP -> Diphosphate + UDP-N-acetyl-D-glucosamine  (cytosol)
   Genes: WP_038058380.1

86. UDP-N-acetylglucosamine 1-carboxyvinyltransferase, EC 2.5.1.7
   Phosphoenolpyruvate + UDP-N-acetyl-D-glucosamine -> Phosphate + UDP-N-acetyl-3-O-(1-carboxyvinyl)-D-glucosamine  (cytosol)
   Genes: WP_038058806.1

87. UDP-N-acetylenolpyruvoylglucosamine reductase, EC 1.3.1.98
   H+ + NADPH + UDP-N-acetyl-3-O-(1-carboxyvinyl)-D-glucosamine -> NADP+ + UDP-N-acetylmuramate  (cytosol)
   Genes: WP_038057096.1

88. UDP-N-acetylmuramoyl-L-alanine synthetase, EC 6.3.2.8
   L-Alanine + ATP + UDP-N-acetylmuramate -> ADP + H+ + Phosphate + UDP-N-acetylmuramoyl-L-alanine  (cytosol)
   Genes: WP_038057095.1

89. UDP-N-acetylmuramoyl-L-alanyl-D-glutamate synthetase, EC 6.3.2.9
   ATP + D-Glutamate + UDP-N-acetylmuramoyl-L-alanine -> ADP + H+ + Phosphate + UDP-N-acetylmuramoyl-L-alanyl-D-glutamate  (cytosol)
   Genes: WP_038057090.1

90. UDP-N-acetylmuramoyl-L-alanyl-D-glutamyl-meso-2,6-diaminopimelate synthetase, EC 6.3.2.13
   Meso-2,6-Diaminoheptanedioate + ATP + UDP-N-acetylmuramoyl-L-alanyl-D-glutamate -> ADP + H+ + Phosphate + UDP-N-acetylmuramoyl-L-alanyl-D-gamma-glutamyl-meso-2,6-diaminopimelate  (cytosol)
   Genes: WP_038057666.1

91. UTP-glucose-1-phosphate uridylyltransferase (irreversible), EC 2.7.7.9
   D-Glucose 1-phosphate + H+ + UTP -> Diphosphate + UDPglucose  (cytosol)
   Genes: WP_038055414.1

92. UDPglucose 6-dehydrogenase, EC 1.1.1.22
   H2O + 2 NAD+ + UDPglucose -> 3 H+ + 2 NADH + UDP-D-glucuronate  (cytosol)
   Genes: WP_038055487.1

93. Glutamine-fructose-6-phosphate transaminase, EC 2.6.1.16
   D-Fructose 6-phosphate + L-Glutamine -> D-Glucosamine 6-phosphate + L-Glutamate  (cytosol)
   Genes: WP_038058574.1 or WP_081914571.1

94. Phosphoglucosamine mutase, EC 5.4.2.10
   D-Glucosamine 1-phosphate <-> D-Glucosamine 6-phosphate  (cytosol)
   Genes: WP_038056494.1 or WP_051946701.1

95. Glutamate racemase, EC 5.1.1.3
   D-Glutamate <-> L-Glutamate  (cytosol)
   Genes: WP_038058452.1

96. Undecaprenyl-diphosphatase
   H2O + Undecaprenyl diphosphate -> H+ + Phosphate + Undecaprenyl phosphate  (cytosol)
   Genes: WP_038055560.1

Genes: WP_038055709.1, WP_038055936.1, WP_038056230.1, WP_038056750.1, WP_038058391.1, WP_038055932.1, WP_051946735.1, WP_038057752.1, WP_038057858.1, WP_038058609.1, WP_038056738.1, WP_038056516.1, WP_038056752.1, WP_038058380.1, WP_038055414.1, WP_038058574.1, WP_081914571.1, WP_038058452.1, WP_038057088.1, WP_038056494.1, WP_051946701.1, WP_038057666.1, WP_038058806.1, WP_038057094.1, WP_038057090.1, WP_038057095.1, WP_038057096.1, WP_038055560.1, WP_038055487.1, WP_081914567.1

Subsystem: Cell Envelope Biosynthesis